Organism: Oryza alta
Source: MapMan bin assignment (PLAZA 5.0)

Genes assigned to this bin (7):
GWHGAZTO058539, GWHGAZTO042875, GWHGAZTO026072, GWHGAZTO034981, GWHGAZTO083896, GWHGAZTO090523, GWHGAZTO006214

MapMan bin: Nucleotide metabolism > deoxynucleotides > salvage pathway > multisubstrate deoxyribonucleoside kinase (TK2)
Identifier: 6.3.2.2
Parent bin: Nucleotide metabolism > deoxynucleotides > salvage pathway
